Lipoprotein biosynthesis (diacylglyceryl transfer) in Borreliella bissettiae DN127

Class: Protein modification. Proteins placed by automatic annotation (unreviewed entries).

Member: phosphatidylglycerol--prolipoprotein diacylglyceryl transferase (EC 2.5.1.145). Genes: lgt (BbiDN127_0357, G0ALG5)
  L-cysteinyl-[prolipoprotein] + a 1,2-diacyl-sn-glycero-3-phospho-(1'-sn-glycerol) = an S-1,2-diacyl-sn-glyceryl-L-cysteinyl-[prolipoprotein] + sn-glycerol 1-phosphate + H(+) [RHEA:56712]
